Phosphatidylinositol signaling system - Maylandia zebra (zebra mbuna)
KEGG pathway mze04070
Organism: Maylandia zebra (zebra mbuna) (Eukaryotes > Animals > Fishes > other Teleostei)
Projected from a reference pathway through KEGG orthologs, so not all of it need apply to this organism.
Class: Environmental Information Processing > Signal transduction

Reactions:
  1D-myo-Inositol 3-phosphate => myo-Inositol. 1D-myo-Inositol 3-phosphate + H2O <=> myo-Inositol + Orthophosphate (R01187, EC 3.1.3.25). Catalysed by myo-inositol-1(or 4)-monophosphatase: impa2 (101479609), 101480097, 101481735, impa1 (101482015).
  myo-Inositol + CDP-diacylglycerol => 1-Phosphatidyl-D-myo-inositol. CDP-diacylglycerol + myo-Inositol <=> CMP + 1-Phosphatidyl-D-myo-inositol (R01802, EC 2.7.8.11). Catalysed by CDP-diacylglycerol--inositol 3-phosphatidyltransferase: cdipt (101482332).
  1-Phosphatidyl-D-myo-inositol => 1,2-Diacyl-sn-glycerol + Inositol 1-phosphate. 1-Phosphatidyl-D-myo-inositol + H2O <=> Inositol 1-phosphate + 1,2-Diacyl-sn-glycerol (R03332, EC 3.1.4.11). Catalysed by phosphatidylinositol phospholipase C, gamma-1: plcg1 (101470576), 101473405; phosphatidylinositol phospholipase C, delta: plcd4b (101466745), 101468079, 101469784, plcd1a (101473979), plcd3a (101477371), plcd4a (106674672); phosphatidylinositol phospholipase C, beta: plcb4b (101464832), plcb1l (101465812), plcb3 (101474135), plcb2 (101475994), 101478971; phosphatidylinositol phospholipase C, gamma-2: plcg2 (101479429); phosphatidylinositol phospholipase C, epsilon: plce1 (101480055).
  Inositol 1-phosphate => myo-Inositol. Inositol 1-phosphate + H2O <=> myo-Inositol + Orthophosphate (R01185, EC 3.1.3.25). Catalysed by myo-inositol-1(or 4)-monophosphatase: impa2, 101480097, 101481735, impa1.
  1,2-Diacyl-sn-glycerol => Phosphatidate. ATP + 1,2-Diacyl-sn-glycerol <=> ADP + Phosphatidate (R02240, EC 2.7.1.107). Catalysed by diacylglycerol kinase (ATP): si:dkey-172j4.3 (101468909), dgkb (101471019), dgke (101476650), dgkg (101478098), dgki (101479714), dgkh (101480955), 101483724, dgkzb (101484485), dgkaa (101486636), dgkq (101486786), dgkd (101486869), dgkab (101487901).
  Phosphatidate => CDP-diacylglycerol. CTP + Phosphatidate <=> Diphosphate + CDP-diacylglycerol (R01799, EC 2.7.7.41). Catalysed by phosphatidate cytidylyltransferase: cds2 (101467538), cds1 (101469301).
  1-Phosphatidyl-D-myo-inositol => 1-Phosphatidyl-1D-myo-inositol 4-phosphate. ATP + 1-Phosphatidyl-D-myo-inositol <=> ADP + 1-Phosphatidyl-1D-myo-inositol 4-phosphate (R03361, EC 2.7.1.67). Catalysed by phosphatidylinositol 4-kinase A: pi4kab (101469810), pi4kaa (101479673); phosphatidylinositol 4-kinase type 2: pi4k2b (101471902), pi4k2a (101472578); phosphatidylinositol 4-kinase B: pi4kb (101474196), 143419540.
  1-Phosphatidyl-1D-myo-inositol 4-phosphate => 1-Phosphatidyl-D-myo-inositol 4,5-bisphosphate. ATP + 1-Phosphatidyl-1D-myo-inositol 4-phosphate <=> ADP + 1-Phosphatidyl-D-myo-inositol 4,5-bisphosphate (R03469, EC 2.7.1.68). Catalysed by 1-phosphatidylinositol-4-phosphate 5-kinase: pip5k1ab (101464829), 101479988, pip5k1ca (101480499), pip5k1bb (101482492), pip5k1ba (101485932), 101486656.
  1-Phosphatidyl-D-myo-inositol 4,5-bisphosphate => D-myo-Inositol 1,4,5-trisphosphate + 1,2-Diacyl-sn-glycerol. 1-Phosphatidyl-D-myo-inositol 4,5-bisphosphate + H2O <=> D-myo-Inositol 1,4,5-trisphosphate + 1,2-Diacyl-sn-glycerol (R03435, EC 3.1.4.11). Catalysed by phosphatidylinositol phospholipase C, gamma-1: plcg1, 101473405; phosphatidylinositol phospholipase C, delta: plcd4b, 101468079, 101469784, plcd1a, plcd3a, plcd4a; phosphatidylinositol phospholipase C, beta: plcb4b, plcb1l, plcb3, plcb2, 101478971; phosphatidylinositol phospholipase C, gamma-2: plcg2; phosphatidylinositol phospholipase C, epsilon: plce1.
  D-myo-Inositol 1,4,5-trisphosphate => 1D-myo-Inositol 1,4-bisphosphate. D-myo-Inositol 1,4,5-trisphosphate + H2O <=> 1D-myo-Inositol 1,4-bisphosphate + Orthophosphate (R03394, EC 3.1.3.56). Catalysed by inositol polyphosphate 5-phosphatase INPP5A: inpp5a (101472350), inpp5l (101485329).
  1D-myo-Inositol 1,4-bisphosphate => myo-Inositol 4-phosphate. 1D-myo-Inositol 1,3,4-trisphosphate + H2O <=> D-myo-Inositol 3,4-bisphosphate + Orthophosphate (R03427, EC 3.1.3.57). Catalysed by inositol polyphosphate 1-phosphatase: inpp1 (101464380).
  myo-Inositol 4-phosphate => myo-Inositol. myo-Inositol 4-phosphate + H2O <=> myo-Inositol + Orthophosphate (R01186, EC 3.1.3.25). Catalysed by myo-inositol-1(or 4)-monophosphatase: impa2, 101480097, 101481735, impa1.
  D-myo-Inositol 1,4,5-trisphosphate => 1D-myo-Inositol 1,3,4,5-tetrakisphosphate. ATP + D-myo-Inositol 1,4,5-trisphosphate <=> ADP + 1D-myo-Inositol 1,3,4,5-tetrakisphosphate (R03433, EC 2.7.1.127). Catalysed by 1D-myo-inositol-triphosphate 3-kinase: itpka (101475297), itpkcb (101482768), itpkb (101484637).
  1D-myo-Inositol 1,3,4,5-tetrakisphosphate => 1D-myo-Inositol 1,3,4-trisphosphate. 1D-myo-Inositol 1,3,4,5-tetrakisphosphate + H2O <=> 1D-myo-Inositol 1,3,4-trisphosphate + Orthophosphate (R03430, EC 3.1.3.56). Catalysed by inositol polyphosphate 5-phosphatase INPP5A: inpp5a, inpp5l.
  1D-myo-Inositol 1,3,4-trisphosphate => D-myo-Inositol 3,4-bisphosphate. 1D-myo-Inositol 1,4-bisphosphate + H2O <=> myo-Inositol 4-phosphate + Orthophosphate (R03393, EC 3.1.3.57). Catalysed by inositol polyphosphate 1-phosphatase: inpp1.
  1D-myo-Inositol 1,3,4-trisphosphate => 1D-myo-Inositol 1,3,4,6-tetrakisphosphate. ATP + 1D-myo-Inositol 1,3,4-trisphosphate <=> ADP + 1D-myo-Inositol 1,3,4,6-tetrakisphosphate (R03429, EC 2.7.1.159). Catalysed by inositol-1,3,4-trisphosphate 5/6-kinase / inositol-tetrakisphosphate 1-kinase: itpk1b (101469029), 101485309.
  1D-myo-Inositol 1,3,4,6-tetrakisphosphate => 1D-myo-Inositol 1,3,4,5,6-pentakisphosphate. ATP + 1D-myo-Inositol 1,3,4,6-tetrakisphosphate <=> ADP + 1D-myo-Inositol 1,3,4,5,6-pentakisphosphate (R03478, EC 2.7.1.140). Catalysed by inositol-polyphosphate multikinase: ipmkb (101484766).
  1D-myo-Inositol 1,3,4,5,6-pentakisphosphate => Phytic acid. Phytic acid + ADP <=> 1D-myo-Inositol 1,3,4,5,6-pentakisphosphate + ATP (R05202, EC 2.7.1.158). Catalysed by inositol-pentakisphosphate 2-kinase: ippk (101472215).
  Phytic acid => 1-Diphosinositol pentakisphosphate. ATP + Phytic acid <=> ADP + 1-Diphosinositol pentakisphosphate (R05799, EC 2.7.4.24). Catalysed by inositol-hexakisphosphate/diphosphoinositol-pentakisphosphate 1-kinase: ppip5k1b (101466386), ppip5k1a (101472009).
  1-Diphosinositol pentakisphosphate => 1D-myo-Inositol 1,5-bis(diphosphate) 2,3,4,6-tetrakisphosphate. ATP + 1-Diphosinositol pentakisphosphate <=> ADP + 1D-myo-Inositol 1,5-bis(diphosphate) 2,3,4,6-tetrakisphosphate (R10548, EC 2.7.4.21). Catalysed by inositol-hexakisphosphate 5-kinase: ip6k2b (101465142), 101467056, ip6k1 (101467562).
  Phytic acid => 5-PP-InsP5. ATP + Phytic acid <=> ADP + 5-PP-InsP5 (R09087, EC 2.7.4.21). Catalysed by inositol-hexakisphosphate 5-kinase: ip6k2b, 101467056, ip6k1.
  5-PP-InsP5 => 1D-myo-Inositol 1,5-bis(diphosphate) 2,3,4,6-tetrakisphosphate. ATP + 5-PP-InsP5 <=> ADP + 1D-myo-Inositol 1,5-bis(diphosphate) 2,3,4,6-tetrakisphosphate (R08964, EC 2.7.4.24). Catalysed by inositol-hexakisphosphate/diphosphoinositol-pentakisphosphate 1-kinase: ppip5k1b, ppip5k1a.
  1D-myo-Inositol 1,3,4-trisphosphate => D-myo-Inositol 1,3-bisphosphate. 1D-myo-Inositol 1,3,4-trisphosphate + H2O <=> D-myo-Inositol 1,3-bisphosphate + Orthophosphate (R10950, EC 3.1.3.66). Catalysed by inositol polyphosphate-4-phosphatase: inpp4aa (101469379), inpp4ab (101477876).
  D-myo-Inositol 1,3-bisphosphate => Inositol 1-phosphate. D-myo-Inositol 1,3-bisphosphate + H2O <=> Inositol 1-phosphate + Orthophosphate (R03330, EC 3.1.3.64). Catalysed by myotubularin: mtm1 (101476994).
  1D-myo-Inositol 1,3,4,5-tetrakisphosphate => 1D-myo-Inositol 1,3,4,5,6-pentakisphosphate. ATP + 1D-myo-Inositol 1,3,4,5-tetrakisphosphate <=> ADP + 1D-myo-Inositol 1,3,4,5,6-pentakisphosphate (R10953, EC 2.7.1.151). Catalysed by inositol-polyphosphate multikinase: ipmkb.
  D-myo-Inositol 1,4,5-trisphosphate => 1D-myo-Inositol 1,4,5,6-tetrakisphosphate. ATP + D-myo-Inositol 1,4,5-trisphosphate <=> ADP + 1D-myo-Inositol 1,4,5,6-tetrakisphosphate (R05800, EC 2.7.1.151). Catalysed by inositol-polyphosphate multikinase: ipmkb.
  1D-myo-Inositol 1,4,5,6-tetrakisphosphate => 1D-myo-Inositol 1,3,4,5,6-pentakisphosphate. ATP + 1D-myo-Inositol 1,4,5,6-tetrakisphosphate <=> ADP + 1D-myo-Inositol 1,3,4,5,6-pentakisphosphate (R05801, EC 2.7.1.151). Catalysed by inositol-polyphosphate multikinase: ipmkb.
  1-Phosphatidyl-D-myo-inositol 4,5-bisphosphate => 1-Phosphatidyl-1D-myo-inositol 4-phosphate. 1-Phosphatidyl-D-myo-inositol 4,5-bisphosphate + H2O <=> 1-Phosphatidyl-1D-myo-inositol 4-phosphate + Orthophosphate (R04404, EC 3.1.3.36). Catalysed by inositol polyphosphate 5-phosphatase INPP5B/F: inpp5b (101465648), ocrl (101480849); inositol polyphosphate 5-phosphatase INPP5E: inpp5e (101474548); synaptojanin: synj1 (101485440).
  1-Phosphatidyl-1D-myo-inositol 4-phosphate => 1-Phosphatidyl-1D-myo-inositol 3,4-bisphosphate. ATP + 1-Phosphatidyl-1D-myo-inositol 4-phosphate <=> ADP + 1-Phosphatidyl-1D-myo-inositol 3,4-bisphosphate (R05795, EC 2.7.1.154). Catalysed by phosphatidylinositol-4-phosphate 3-kinase: pik3c2b (101464810), pik3c2a (101481785), pik3c2g (101488075), 112434824; phosphoinositide-3-kinase regulatory subunit alpha/beta/delta: 101463777, pik3r3b (101464472), pik3r1 (101470898), 101478000, 101481450, pik3r2 (101484093).
  1-Phosphatidyl-1D-myo-inositol 3,4-bisphosphate => 1-Phosphatidyl-1D-myo-inositol 3-phosphate. D-myo-Inositol 3,4-bisphosphate + H2O <=> 1D-myo-Inositol 3-phosphate + Orthophosphate (R04372, EC 3.1.3.66). Catalysed by inositol polyphosphate-4-phosphatase: inpp4aa, inpp4ab.
  1-Phosphatidyl-1D-myo-inositol 3-phosphate => 1-Phosphatidyl-D-myo-inositol. 1-Phosphatidyl-1D-myo-inositol 3-phosphate + H2O <=> 1-Phosphatidyl-D-myo-inositol + Orthophosphate (R03363, EC 3.1.3.64, 3.1.3.67). Catalysed by myotubularin: mtm1; phosphatidylinositol-3,4,5-trisphosphate 3-phosphatase and dual-specificity protein phosphatase PTEN: ptena (101464312), ptenb (101480618), 112433005.
  1-Phosphatidyl-D-myo-inositol => 1-Phosphatidyl-1D-myo-inositol 3-phosphate. ATP + 1-Phosphatidyl-D-myo-inositol <=> ADP + 1-Phosphatidyl-1D-myo-inositol 3-phosphate (R03362, EC 2.7.1.137, 2.7.1.154). Catalysed by phosphatidylinositol 3-kinase: pik3c3 (101485817); phosphatidylinositol-4-phosphate 3-kinase: pik3c2b, pik3c2a, pik3c2g, 112434824; phosphoinositide-3-kinase regulatory subunit alpha/beta/delta: 101463777, pik3r3b, pik3r1, 101478000, 101481450, pik3r2.
  1-Phosphatidyl-1D-myo-inositol 3-phosphate => 1-Phosphatidyl-1D-myo-inositol 3,5-bisphosphate. ATP + 1-Phosphatidyl-1D-myo-inositol 3-phosphate <=> ADP + 1-Phosphatidyl-1D-myo-inositol 3,5-bisphosphate (R05802, EC 2.7.1.150). Catalysed by 1-phosphatidylinositol-3-phosphate 5-kinase: pikfyve (101469447).
  1-Phosphatidyl-1D-myo-inositol 3,5-bisphosphate => 1-Phosphatidyl-1D-myo-inositol 5-phosphate. 1-Phosphatidyl-1D-myo-inositol 3,5-bisphosphate + H2O <=> 1-Phosphatidyl-1D-myo-inositol 5-phosphate + Orthophosphate (R10928, EC 3.1.3.95). Catalysed by myotubularin: mtm1; myotubularin-related protein 1/2: mtmr2 (101464973), 101475552, 112432976; myotubularin-related protein 3/4: mtmr4 (101478413), mtmr3 (101480346); myotubularin-related protein 6/7/8: mtmr7b (101465793), mtmr7a (101479475), mtmr6 (101486188); myotubularin-related protein 14: mtmr14 (101477870).
  1-Phosphatidyl-1D-myo-inositol 5-phosphate => 1-Phosphatidyl-D-myo-inositol 4,5-bisphosphate. ATP + 1-Phosphatidyl-1D-myo-inositol 5-phosphate <=> ADP + 1-Phosphatidyl-D-myo-inositol 4,5-bisphosphate (R05803, EC 2.7.1.149). Catalysed by 1-phosphatidylinositol-5-phosphate 4-kinase: pip4k2ca (101465205), pip4k2aa (101471641), 101474736, pip4k2b (101487008).
  1-Phosphatidyl-D-myo-inositol 4,5-bisphosphate => Phosphatidylinositol-3,4,5-trisphosphate. ATP + 1-Phosphatidyl-D-myo-inositol 4,5-bisphosphate <=> ADP + Phosphatidylinositol-3,4,5-trisphosphate (R04545, EC 2.7.1.153). Catalysed by phosphatidylinositol-4,5-bisphosphate 3-kinase catalytic subunit alpha/beta/delta: pik3cb (101466374), pik3cd (101469095), 101473981, zgc:158659 (101474114), 101487871; phosphoinositide-3-kinase regulatory subunit alpha/beta/delta: 101463777, pik3r3b, pik3r1, 101478000, 101481450, pik3r2.
  Phosphatidylinositol-3,4,5-trisphosphate => 1-Phosphatidyl-D-myo-inositol 4,5-bisphosphate. Phosphatidylinositol-3,4,5-trisphosphate + H2O <=> 1-Phosphatidyl-D-myo-inositol 4,5-bisphosphate + Orthophosphate (R04513, EC 3.1.3.67). Catalysed by phosphatidylinositol-3,4,5-trisphosphate 3-phosphatase and dual-specificity protein phosphatase PTEN: ptena, ptenb, 112433005.
  1-Phosphatidyl-D-myo-inositol 4,5-bisphosphate => 1-Phosphatidyl-1D-myo-inositol 5-phosphate. 1-Phosphatidyl-D-myo-inositol 4,5-bisphosphate + H2O <=> 1-Phosphatidyl-1D-myo-inositol 5-phosphate + Orthophosphate (R08981, EC 3.1.3.78). Catalysed by phosphatidylinositol-4,5-bisphosphate 4-phosphatase: 101466447, pip4p2 (101468284), pip4p1a (101479252).
  Phosphatidylinositol-3,4,5-trisphosphate => 1-Phosphatidyl-1D-myo-inositol 3,4-bisphosphate. Phosphatidylinositol-3,4,5-trisphosphate + H2O <=> 1-Phosphatidyl-1D-myo-inositol 3,4-bisphosphate + Orthophosphate (R09827, EC 3.1.3.36, 3.1.3.86). Catalysed by inositol polyphosphate 5-phosphatase INPP5B/F: inpp5b, ocrl; phosphatidylinositol-3,4,5-trisphosphate 5-phosphatase 1: inpp5d (101476435); phosphatidylinositol-3,4,5-trisphosphate 5-phosphatase 2: inppl1a (101483507), inppl1b (101484941); inositol polyphosphate 5-phosphatase INPP5E: inpp5e; synaptojanin: synj1.
  1-Phosphatidyl-1D-myo-inositol 3,4-bisphosphate => 1-Phosphatidyl-1D-myo-inositol 4-phosphate. 1-Phosphatidyl-1D-myo-inositol 3,4-bisphosphate + H2O <=> 1-Phosphatidyl-1D-myo-inositol 4-phosphate + Orthophosphate (R06875, EC 3.1.3.64). Catalysed by myotubularin: mtm1.
  1-Phosphatidyl-1D-myo-inositol 4-phosphate => 1,2-Diacyl-sn-glycerol + 1D-myo-Inositol 1,4-bisphosphate. 1-Phosphatidyl-1D-myo-inositol 4-phosphate + H2O <=> 1D-myo-Inositol 1,4-bisphosphate + 1,2-Diacyl-sn-glycerol (R10952, EC 3.1.4.11). Catalysed by phosphatidylinositol phospholipase C, gamma-1: plcg1, 101473405; phosphatidylinositol phospholipase C, delta: plcd4b, 101468079, 101469784, plcd1a, plcd3a, plcd4a; phosphatidylinositol phospholipase C, beta: plcb4b, plcb1l, plcb3, plcb2, 101478971; phosphatidylinositol phospholipase C, gamma-2: plcg2; phosphatidylinositol phospholipase C, epsilon: plce1.
  1-Phosphatidyl-1D-myo-inositol 4-phosphate => 1-Phosphatidyl-D-myo-inositol. 1-Phosphatidyl-1D-myo-inositol 4-phosphate + H2O <=> 1-Phosphatidyl-D-myo-inositol + Orthophosphate (R11680, EC 3.1.3.-). Catalysed by phosphatidylinositol 4-phosphatase: sacm1la (101467570), sacm1lb (101475232); phosphatidylinositol 4-phosphatase: inpp5f (101477493).
  1-Phosphatidyl-D-myo-inositol => 1-Phosphatidyl-1D-myo-inositol 5-phosphate. ATP + 1-Phosphatidyl-D-myo-inositol <=> ADP + 1-Phosphatidyl-1D-myo-inositol 5-phosphate (R10951, EC 2.7.1.150). Catalysed by 1-phosphatidylinositol-3-phosphate 5-kinase: pikfyve.

Other genes on the map:
  calm1b (101464455): calmodulin [K02183]
  101468175: LOW QUALITY PROTEIN: calmodulin-like protein 6 [K02183]
  calm3a (101468630): calmodulin-3 [K02183]
  calml4b (101468777): calmodulin-like protein 4 isoform X1 [K02183]
  calml4a (101470729): calmodulin-like protein 4 [K02183]
  calm2a (101475860): calmodulin-2 [K02183]
  calm1a (101482160): calmodulin [K02183]
  prkcaa (101464257): protein kinase C alpha type isoform X1 [K02677; EC 2.7.11.13]
  prkcab (101487097): protein kinase C alpha type isoform X1 [K02677; EC 2.7.11.13]
  101463889: inositol 1,4,5-triphosphate receptor type 1 [K04958]
  itpr1b (101470371): inositol 1,4,5-triphosphate receptor type 1 [K04958]
  itpr2 (101466928): inositol 1,4,5-trisphosphate receptor type 2 [K04959]
  itpr3 (101481255): inositol 1,4,5-trisphosphate receptor type 3 isoform X1 [K04960]
  bpnt2 (101483138): inositol monophosphatase 3 [K15759; EC 3.1.3.7]
  prkcbb (101465488): protein kinase C beta type isoform X1 [K19662; EC 2.7.11.13]
  101478005: protein kinase C beta type isoform X1 [K19662; EC 2.7.11.13]
  prkcg (101481445): protein kinase C alpha type-like [K19663; EC 2.7.11.13]
